Pathway: Sulfur relay system - Arsenicicoccus sp. oral taxon 190
KEGG pathway ars04122
Organism: Arsenicicoccus sp. oral taxon 190 (Prokaryotes > Bacteria > Actinomycetota > Arsenicicoccus)
Projected from a reference pathway through KEGG orthologs, so not all of it need apply to this organism.
Class: Genetic Information Processing > Folding, sorting and degradation

[Interactions and regulation (reference wiring, genes placed by orthology)]
- Key: -> activation, -| inhibition, => induced expression, =| repressed expression, --- binding, -+- dissociation, ..> indirect effect, -/- lost interaction, ... state change.
- ADJ73_01330 [moaD]/ADJ73_15435 [moaD] --- ADJ73_08795 [moeZR]
- ADJ73_01330 [moaD]/ADJ73_15435 [moaD] -> ADJ73_08875 [MOCS2B]

[Genes]
- ADJ73_14200: hypothetical protein [K01011; EC 2.8.1.1, 2.8.1.2]
- ADJ73_15500: thiouridylase [K00566; EC 2.8.1.13]
- ADJ73_08875: hypothetical protein [K03635; EC 2.8.1.12]
- ADJ73_12975: molybdenum cofactor biosynthesis protein MoeA [K03639; EC 4.1.99.22]
- ADJ73_01330: hypothetical protein [K03636]
- ADJ73_15435: hypothetical protein [K03636]
- ADJ73_08795: molybdopterin biosynthesis-like protein MoeZ [K21147; EC 2.7.7.80, 2.7.7.-, 2.8.1.11, 2.8.1.-]
- ADJ73_00750: molybdenum cofactor biosynthesis protein MoaC [K03637; EC 4.6.1.17]
- ADJ73_01080: thiamine biosynthesis protein ThiS [K03154]
